Prephenate biosynthesis in Candidatus Regiella insecticola 5.15

Class: Metabolic intermediate biosynthesis. Proteins placed by automatic annotation (unreviewed entries).

Other members. Genes: Rin_00006050 (G2GXW1)
